A KEGG organism pathway
Organism: Macrosteles quadrilineatus (aster leafhopper) (Eukaryotes > Animals > Insects > other Insecta)
The steps and any description are KEGG's general ones. This genome's genes are matched to them by orthology.

Genes:
  128982312: U1 spliceosomal RNA [K14276]
  128982313: U1 spliceosomal RNA [K14276]
  128982315: U1 spliceosomal RNA [K14276]
  128982316: U1 spliceosomal RNA [K14276]
  128982318: U1 spliceosomal RNA [K14276]
  128982319: U1 spliceosomal RNA [K14276]
  128982320: U1 spliceosomal RNA [K14276]
  128982321: U1 spliceosomal RNA [K14276]
  128982322: U1 spliceosomal RNA [K14276]
  128982323: U1 spliceosomal RNA [K14276]
  128982324: U1 spliceosomal RNA [K14276]
  128982325: U1 spliceosomal RNA [K14276]
  128982326: U1 spliceosomal RNA [K14276]
  128982327: U1 spliceosomal RNA [K14276]
  128982329: U1 spliceosomal RNA [K14276]
  128982331: U1 spliceosomal RNA [K14276]
  128982332: U1 spliceosomal RNA [K14276]
  128982333: U1 spliceosomal RNA [K14276]
  128982334: U1 spliceosomal RNA [K14276]
  128982335: U1 spliceosomal RNA [K14276]
  128982336: U1 spliceosomal RNA [K14276]
  128982337: U1 spliceosomal RNA [K14276]
  128983746: U1 spliceosomal RNA [K14276]
  128983748: U1 spliceosomal RNA [K14276]
  128983749: U1 spliceosomal RNA [K14276]
  128983750: U1 spliceosomal RNA [K14276]
  128983751: U1 spliceosomal RNA [K14276]
  128983753: U1 spliceosomal RNA [K14276]
  128983754: U1 spliceosomal RNA [K14276]
  128983755: U1 spliceosomal RNA [K14276]
  128983756: U1 spliceosomal RNA [K14276]
  128983757: U1 spliceosomal RNA [K14276]
  128983758: U1 spliceosomal RNA [K14276]
  128983760: U1 spliceosomal RNA [K14276]
  128983761: U1 spliceosomal RNA [K14276]
  128983762: U1 spliceosomal RNA [K14276]
  128983763: U1 spliceosomal RNA [K14276]
  128982233: U2 spliceosomal RNA [K14277]
  128982234: U2 spliceosomal RNA [K14277]
  128982236: U2 spliceosomal RNA [K14277]
  128982237: U2 spliceosomal RNA [K14277]
  128982238: U2 spliceosomal RNA [K14277]
  128982240: U2 spliceosomal RNA [K14277]
  128982241: U2 spliceosomal RNA [K14277]
  128982242: U2 spliceosomal RNA [K14277]
  128982243: U2 spliceosomal RNA [K14277]
  128982244: U2 spliceosomal RNA [K14277]
  128982245: U2 spliceosomal RNA [K14277]
  128982246: U2 spliceosomal RNA [K14277]
  128982247: U2 spliceosomal RNA [K14277]
  128982248: U2 spliceosomal RNA [K14277]
  128982338: U2 spliceosomal RNA [K14277]
  128982339: U2 spliceosomal RNA [K14277]
  128982341: U2 spliceosomal RNA [K14277]
  128982342: U2 spliceosomal RNA [K14277]
  128982343: U2 spliceosomal RNA [K14277]
  128982344: U2 spliceosomal RNA [K14277]
  128982345: U2 spliceosomal RNA [K14277]
  128983764: U2 spliceosomal RNA [K14277]
  128983765: U2 spliceosomal RNA [K14277]
  128983766: U2 spliceosomal RNA [K14277]
  128983767: U2 spliceosomal RNA [K14277]
  128983769: U2 spliceosomal RNA [K14277]
  128983770: U2 spliceosomal RNA [K14277]
  128983772: U2 spliceosomal RNA [K14277]
  128983773: U2 spliceosomal RNA [K14277]
  128983774: U2 spliceosomal RNA [K14277]
  128983775: U2 spliceosomal RNA [K14277]
  128983776: U2 spliceosomal RNA [K14277]
  128983777: U2 spliceosomal RNA [K14277]
  128983778: U2 spliceosomal RNA [K14277]
  128983779: U2 spliceosomal RNA [K14277]
  128988231: U4 spliceosomal RNA [K14278]
  128988232: U4 spliceosomal RNA [K14278]
  128988233: U4 spliceosomal RNA [K14278]
  128991186: U4 spliceosomal RNA [K14278]
  128991195: U4 spliceosomal RNA [K14278]
  128991196: U4 spliceosomal RNA [K14278]
  128991197: U4 spliceosomal RNA [K14278]
  128993664: U4 spliceosomal RNA [K14278]
  128993665: U4 spliceosomal RNA [K14278]
  128993666: U4 spliceosomal RNA [K14278]
  128993667: U4 spliceosomal RNA [K14278]
  128993668: U4 spliceosomal RNA [K14278]
  128993669: U4 spliceosomal RNA [K14278]
  128993674: U4 spliceosomal RNA [K14278]
  128993686: U4 spliceosomal RNA [K14278]
  128993690: U4 spliceosomal RNA [K14278]
  128993691: U4 spliceosomal RNA [K14278]
  128996063: U4 spliceosomal RNA [K14278]
  128999186: U4 spliceosomal RNA [K14278]
  129004523: U4 spliceosomal RNA [K14278]
  129004536: U4 spliceosomal RNA [K14278]
  128982275: U5 spliceosomal RNA [K14279]
  128982276: U5 spliceosomal RNA [K14279]
  128982278: U5 spliceosomal RNA [K14279]
  128982279: U5 spliceosomal RNA [K14279]
  128982280: U5 spliceosomal RNA [K14279]
  128982281: U5 spliceosomal RNA [K14279]
  128982282: U5 spliceosomal RNA [K14279]
  128982283: U5 spliceosomal RNA [K14279]
  128982284: U5 spliceosomal RNA [K14279]
  128982286: U5 spliceosomal RNA [K14279]
  128982287: U5 spliceosomal RNA [K14279]
  128982288: U5 spliceosomal RNA [K14279]
  128982289: U5 spliceosomal RNA [K14279]
  128982290: U5 spliceosomal RNA [K14279]
  128982291: U5 spliceosomal RNA [K14279]
  128982292: U5 spliceosomal RNA [K14279]
  128982293: U5 spliceosomal RNA [K14279]
  128982294: U5 spliceosomal RNA [K14279]
  128982295: U5 spliceosomal RNA [K14279]
  128982297: U5 spliceosomal RNA [K14279]
  128982298: U5 spliceosomal RNA [K14279]
  128982299: U5 spliceosomal RNA [K14279]
  128983727: U5 spliceosomal RNA [K14279]
  128983728: U5 spliceosomal RNA [K14279]
  128983729: U5 spliceosomal RNA [K14279]
  128983730: U5 spliceosomal RNA [K14279]
  128983731: U5 spliceosomal RNA [K14279]
  128983732: U5 spliceosomal RNA [K14279]
  128983734: U5 spliceosomal RNA [K14279]
  128983735: U5 spliceosomal RNA [K14279]
  128983736: U5 spliceosomal RNA [K14279]
  128983737: U5 spliceosomal RNA [K14279]
  128983738: U5 spliceosomal RNA [K14279]
  128983739: U5 spliceosomal RNA [K14279]
  128996064: U5 spliceosomal RNA [K14279]
  128999190: U5 spliceosomal RNA [K14279]
  128988220: U6 spliceosomal RNA [K14280]
  128988221: U6 spliceosomal RNA [K14280]
  128988222: U6 spliceosomal RNA [K14280]
  128988223: U6 spliceosomal RNA [K14280]
  128991187: U6 spliceosomal RNA [K14280]
  128991188: U6 spliceosomal RNA [K14280]
  128991189: U6 spliceosomal RNA [K14280]
  128991190: U6 spliceosomal RNA [K14280]
  128991191: U6 spliceosomal RNA [K14280]
  128991192: U6 spliceosomal RNA [K14280]
  128993670: U6 spliceosomal RNA [K14280]
  128993671: U6 spliceosomal RNA [K14280]
  128993672: U6 spliceosomal RNA [K14280]
  128993673: U6 spliceosomal RNA [K14280]
  128993675: U6 spliceosomal RNA [K14280]
  128993677: U6 spliceosomal RNA [K14280]
  128993678: U6 spliceosomal RNA [K14280]
  128997701: U6 spliceosomal RNA [K14280]
  128997702: U6 spliceosomal RNA [K14280]
  128999185: U6 spliceosomal RNA [K14280]
  129004525: U6 spliceosomal RNA [K14280]
  129005235: U6 spliceosomal RNA [K14280]
  128988689: probable ATP-dependent RNA helicase DDX46 isoform X1 [K12811; EC 5.6.2.7]
  128989774: probable ATP-dependent RNA helicase DDX46 isoform X1 [K12811; EC 5.6.2.7]
  128993068: spliceosome RNA helicase Ddx39b-like [K12812; EC 5.6.2.7]
  Hel25E (129000043): ATP-dependent RNA helicase WM6 [K12812; EC 5.6.2.7]
  l(2)37Cb (129001052): pre-mRNA-splicing factor ATP-dependent RNA helicase DHX16 [K12813; EC 5.6.2.6]
  l(1)G0007 (129002698): pre-mRNA-splicing factor ATP-dependent RNA helicase PRP16 [K12815; EC 5.6.2.6]
  128988722: pre-mRNA-processing factor 17-like [K12816]
  128989587: pre-mRNA-processing factor 17-like [K12816]
  Prp18 (128989842): pre-mRNA-splicing factor 18 [K12817]
  129002092: ATP-dependent RNA helicase DHX8-like [K12818; EC 5.6.2.6]
  129002506: ATP-dependent RNA helicase DHX8-like [K12818; EC 5.6.2.6]
  Slu7 (128986968): pre-mRNA-splicing factor Slu7 [K12819]
  Dhx15 (128983688): putative pre-mRNA-splicing factor ATP-dependent RNA helicase PRP1 [K12820; EC 5.6.2.6]
  SmB (129000898): small nuclear ribonucleoprotein-associated protein [K11086]
  128994772: probable small nuclear ribonucleoprotein Sm D1 [K11087]
  128994889: probable small nuclear ribonucleoprotein Sm D1 [K11087]
  128991966: probable small nuclear ribonucleoprotein Sm D2 [K11096]
  128998459: probable small nuclear ribonucleoprotein Sm D2 [K11096]
  128998488: probable small nuclear ribonucleoprotein Sm D2 isoform X1 [K11096]
  128994621: small nuclear ribonucleoprotein Sm D3-like [K11088]
  128994771: small nuclear ribonucleoprotein Sm D3-like [K11088]
  128994893: small nuclear ribonucleoprotein Sm D3-like [K11088]
  128998194: small nuclear ribonucleoprotein Sm D3-like [K11088]
  128997945: probable small nuclear ribonucleoprotein E [K11097]
  129002883: probable small nuclear ribonucleoprotein E [K11097]
  129002704: small nuclear ribonucleoprotein F-like [K11098]
  129002778: small nuclear ribonucleoprotein F-like [K11098]
  128982835: small nuclear ribonucleoprotein G-like [K11099]
  128998640: small nuclear ribonucleoprotein G-like [K11099]
  128994095: U1 small nuclear ribonucleoprotein 70 kDa-like [K11093]
  129005579: U1 small nuclear ribonucleoprotein C-like [K11095]
  Prp40 (128990711): pre-mRNA-processing factor 40 homolog [K12821]
  129001714: RNA-binding protein 25-like isoform X1 [K12822]
  129001753: RNA-binding protein 25-like [K12822]
  129001979: uncharacterized protein LOC129001979 [K12823; EC 5.6.2.7]
  129002003: probable ATP-dependent RNA helicase DDX5 isoform X1 [K12823; EC 5.6.2.7]
  129003887: probable ATP-dependent RNA helicase DDX5 [K12823; EC 5.6.2.7]
  129003928: uncharacterized protein LOC129003928 [K12823; EC 5.6.2.7]
  129004361: uncharacterized protein LOC129004361 isoform X1 [K12823; EC 5.6.2.7]
  129004370: ATP-dependent RNA helicase p62-like [K12823; EC 5.6.2.7]
  129004464: uncharacterized protein LOC129004464 isoform X1 [K12823; EC 5.6.2.7]
  129004509: uncharacterized protein LOC129004509 isoform X1 [K12823; EC 5.6.2.7]
  128984075: transcription elongation regulator 1 [K12824]
  128994089: RNA-binding protein cabeza-like [K13098]
  128994101: RNA-binding protein cabeza-like isoform X1 [K13098]
  128994387: U2 small nuclear ribonucleoprotein A'-like [K11092]
  128995908: U2 small nuclear ribonucleoprotein A'-like [K11092]
  snf (128994746): U1 small nuclear ribonucleoprotein [K11094]
  Sf3a2 (128986693): splicing factor 3A subunit 2 [K12826]
  noi (128983089): splicing factor 3A subunit 3 [K12827]
  Sf3b1 (129002131): splicing factor 3B subunit 1 isoform X1 [K12828]
  128988378: splicing factor 3B subunit 2-like [K12829]
  129002211: splicing factor 3B subunit 3-like isoform X1 [K12830]
  129004469: splicing factor 3B subunit 3-like isoform X1 [K12830]
  129002597: splicing factor 3B subunit 4-like [K12831]
  129002791: splicing factor 3B subunit 4-like [K12831]
  Sf3b5 (128994194): splicing factor 3B subunit 5 [K12832]
  128990064: splicing factor 3B subunit 6-like [K12833]
  128990219: splicing factor 3B subunit 6-like [K12833]
  129002101: ATP-dependent RNA helicase DDX42 [K12835; EC 5.6.2.7]
  128985398: splicing factor U2af 38 kDa subunit-like [K12836]
  128986151: splicing factor U2af 38 kDa subunit-like [K12836]
  128999556: splicing factor U2AF 50 kDa subunit-like isoform X1 [K12837]
  128999893: splicing factor U2AF 50 kDa subunit-like isoform X1 [K12837]
  128989749: survival of motor neuron-related-splicing factor 30-like [K12839]
  128991048: survival of motor neuron-related-splicing factor 30-like [K12839]
  Spf45 (128996617): splicing factor 45 [K12840]
  128994628: calcium homeostasis endoplasmic reticulum protein-like [K12841]
  128995141: U6 snRNA-associated Sm-like protein LSm2 [K12621]
  128995193: U6 snRNA-associated Sm-like protein LSm2 [K12621]
  128983078: U6 snRNA-associated Sm-like protein LSm3 [K12622]
  128998259: U6 snRNA-associated Sm-like protein LSm3 [K12622]
  128982430: U6 snRNA-associated Sm-like protein LSm4 [K12623]
  128995023: U6 snRNA-associated Sm-like protein LSm5 [K12624]
  128995169: U6 snRNA-associated Sm-like protein LSm5 [K12624]
  128992671: U6 snRNA-associated Sm-like protein LSm6 [K12625]
  128993314: U6 snRNA-associated Sm-like protein LSm6 [K12625]
  128993426: U6 snRNA-associated Sm-like protein LSm6 [K12625]
  128993987: U6 snRNA-associated Sm-like protein LSm7 [K12626]
  128998548: U6 snRNA-associated Sm-like protein LSm7 [K12626]
  128995005: U6 snRNA-associated Sm-like protein LSm8 [K12627]
  Prp3 (128990407): U4/U6 small nuclear ribonucleoprotein Prp3 isoform X1 [K12843]
  128983014: U4/U6 small nuclear ribonucleoprotein Prp4-like [K12662]
  129005068: U4/U6 small nuclear ribonucleoprotein Prp4-like [K12662]
  129002373: peptidyl-prolyl cis-trans isomerase H-like [K09567; EC 5.2.1.8]
  129002523: peptidyl-prolyl cis-trans isomerase H-like [K09567; EC 5.2.1.8]
  128994800: U4/U6 small nuclear ribonucleoprotein Prp31-like [K12844]
  128997560: U4/U6 small nuclear ribonucleoprotein Prp31-like [K12844]
  129002902: NHP2-like protein 1 homolog [K12845]
  129004191: NHP2-like protein 1 homolog [K12845]
  Usp39 (128983175): U4/U6.U5 tri-snRNP-associated protein 2 [K12847]
  128985418: U4/U6.U5 tri-snRNP-associated protein 1 [K11984]
  128986574: zinc finger matrin-type protein 2 [K12848]
  Prp38 (128996515): pre-mRNA-splicing factor 38A [K12849]
  128991983: pre-mRNA-splicing factor 38B-like isoform X1 [K12850]
  129005667: pre-mRNA-splicing factor 38B-like isoform X1 [K12850]
  l(3)72Ab (128988038): U5 small nuclear ribonucleoprotein 200 kDa helicase isoform X1 [K12854; EC 5.6.2.6]
  129000974: pre-mRNA-processing factor 6-like [K12855]
  129005028: pre-mRNA-processing factor 6-like [K12855]
  Prp8 (128990226): pre-mRNA-processing-splicing factor 8 [K12856]
  128990704: U5 small nuclear ribonucleoprotein 40 kDa protein-like [K12857]
  128990843: U5 small nuclear ribonucleoprotein 40 kDa protein-like [K12857]
  128990614: probable ATP-dependent RNA helicase DDX23 [K12858; EC 5.6.2.7]
  Dim1 (128986540): thioredoxin-like protein 4A [K12859]
  Prp19 (128982865): pre-mRNA-processing factor 19 [K10599; EC 2.3.2.27]
  Cdc5 (128983467): cell division cycle 5-like protein [K12860]
  BCAS2 (128983030): pre-mRNA-splicing factor SPF27 [K12861]
  Tango4 (128992090): pleiotropic regulator 1 [K12862]
  129000756: protein CWC15 homolog [K12863]
  129000824: protein CWC15 homolog [K12863]
  128991895: beta-catenin-like protein 1 [K12864]
  128992690: beta-catenin-like protein 1 [K12864]
  128988405: heat shock protein 68-like [K03283]
  128991752: heat shock protein 70 A1-like isoform X1 [K03283]
  128993891: heat shock-related 70 kDa protein 2-like [K03283]
  128994110: major heat shock 70 kDa protein Ba-like [K03283]
  128994130: major heat shock 70 kDa protein Ba-like [K03283]
  128994234: major heat shock 70 kDa protein Ba-like [K03283]
  128994665: heat shock protein 68-like [K03283]
  129004070: heat shock 70 kDa protein cognate 4 isoform X1 [K03283]
  129004172: heat shock 70 kDa protein cognate 4 isoform X1 [K03283]
  129004911: heat shock-related 70 kDa protein 2-like [K03283]
  128997180: polyglutamine-binding protein 1-like [K12865]
  128997261: polyglutamine-binding protein 1-like [K12865]
  129002651: WW domain-binding protein 11 [K12866]
  129001594: puff-specific protein Bx42-like [K06063]
  129001630: puff-specific protein Bx42-like [K06063]
  128999709: pre-mRNA-splicing factor syf1 homolog [K12867]
  128999734: pre-mRNA-splicing factor syf1 homolog [K12867]
  128989848: pre-mRNA-splicing factor Syf2-like [K12868]
  128989961: pre-mRNA-splicing factor Syf2-like [K12868]
  128985939: protein crooked neck-like [K12869]
  128987693: protein crooked neck-like [K12869]
  128994528: pre-mRNA-splicing factor ISY1 homolog [K12870]
  128994686: peptidyl-prolyl cis-trans isomerase-like 1 [K12733; EC 5.2.1.8]
  128994698: peptidyl-prolyl cis-trans isomerase-like 1 [K12733; EC 5.2.1.8]
  cyp33 (128985539): peptidyl-prolyl cis-trans isomerase E [K09564; EC 5.2.1.8]
  128992195: coiled-coil domain-containing protein 12-like [K12871]
  128992273: coiled-coil domain-containing protein 12-like [K12871]
  128995798: coiled-coil domain-containing protein 12-like [K12871]
  129003841: coiled-coil domain-containing protein 12-like [K12871]
  128988712: pre-mRNA-splicing factor RBM22-like [K12872]
  128988758: pre-mRNA-splicing factor RBM22-like [K12872]
  128999745: protein BUD31 homolog [K12873]
  129001098: protein BUD31 homolog [K12873]
  129001516: protein BUD31 homolog [K12873]
  128987778: RNA helicase aquarius isoform X1 [K12874]
  Acn (129000939): apoptotic chromatin condensation inducer in the nucleus isoform X1 [K12875]
  128982549: eukaryotic initiation factor 4A-III [K13025; EC 5.6.2.7]
  128996734: RNA-binding protein 8A-like [K12876]
  128996919: RNA-binding protein 8A-like [K12876]
  128986783: protein mago nashi homolog [K12877]
  129004949: protein mago nashi homolog [K12877]
  129002042: THO complex subunit 1-like [K12878]
  129003060: THO complex subunit 1-like [K12878]
  tho2 (128983889): THO complex subunit 2 [K12879]
  tex (128988285): THO complex subunit 3 isoform X1 [K12880]
  128986558: THO complex subunit 4-like [K12881]
  129004945: THO complex subunit 4-like [K12881]
  Cbp80 (129002972): nuclear cap-binding protein subunit 1 [K12882]
  128990626: nuclear cap-binding protein subunit 2-like [K12883]
  128990691: nuclear cap-binding protein subunit 2-like [K12883]
  128992369: nuclear cap-binding protein subunit 2 [K12883]
  128998489: nuclear cap-binding protein subunit 2-like isoform X1 [K12883]
  128998562: nuclear cap-binding protein subunit 2-like isoform X1 [K12883]
  128985570: heterogeneous nuclear ribonucleoprotein A1, A2/B1 homolog [K12741]
  128986912: heterogeneous nuclear ribonucleoprotein A1, A2/B1 homolog [K12741]
  128987198: heterogeneous nuclear ribonucleoprotein A1, A2/B1 homolog [K12741]
  128987220: heterogeneous nuclear ribonucleoprotein A1, A2/B1 homolog [K12741]
  128998361: heterogeneous nuclear ribonucleoprotein A1, A2/B1 homolog [K12741]
  HnRNP-K (128996170): heterogeneous nuclear ribonucleoprotein K [K12886]
  128996551: serine/arginine-rich splicing factor 1A-like [K12890]
  128997828: serine/arginine-rich splicing factor 1B-like [K12890]
  128998068: serine/arginine-rich splicing factor 1B-like [K12890]
  129005712: serine/arginine-rich splicing factor 1A-like [K12890]
  SC35 (128999801): serine/arginine-rich splicing factor 2 isoform X1 [K12891]
  B52 (128991386): serine-arginine protein 55 isoform X1 [K12893]
  128986871: serine/arginine-rich splicing factor 7-like isoform X1 [K12896]
  128987701: serine/arginine-rich splicing factor 7-like isoform X1 [K12896]
  129002248: transformer-2 protein homolog alpha-like isoform X1 [K12897]

This pathway is Spliceosome - Macrosteles quadrilineatus (aster leafhopper).
KEGG pathway mqu03040
Class: Genetic Information Processing > Transcription
